Organism: Calocera viscosa TUFC12733. Proteins placed by automatic annotation (unreviewed entries).

Sub-pathway: phosphatidylglycerol from CDP-diacylglycerol
Step 1 of 2: CDP-diacylglycerol--glycerol-3-phosphate 1-phosphatidyltransferase (EC 2.7.8.5). Genes: CALVIDRAFT_548029 (A0A167RMM2)
  a CDP-1,2-diacyl-sn-glycerol + sn-glycerol 3-phosphate = a 1,2-diacyl-sn-glycero-3-phospho-(1'-sn-glycero-3'-phosphate) + CMP + H(+) [RHEA:12593]

Pathway: phosphatidylglycerol biosynthesis (phospholipid metabolism) in Calocera viscosa TUFC12733.
